ecModel (Yeast-Species-GEMs, ec_Zygosaccharomyces_rouxii_GEM): Reactions with no subsystem (part 4 of 17)
Organism: Zygosaccharomyces rouxii
3297 reactions and 568 genes.

reaction | equation | compartment | EC | gene rule | PMID
r_1513: mannosylinositol phosphorylceramide A (C24) [Golgi] SLIME rxn | mannosylinositol phosphorylceramide A (C24) [Golgi] => 1.05641 mannosylinositol phosphorylceramide backbone [Golgi] + 0.284483 C18:0 chain [cytoplasm] + 0.368644 C24:0 chain [cytoplasm] | several | - | - | -
r_4054: mannosylinositol phosphorylceramide transport | mannosylinositol phosphorylceramide backbone [Golgi] => mannosylinositol phosphorylceramide backbone [cytoplasm] | several | - | - | -
r_1937: MIPC transport | mannosylinositol phosphorylceramide A (C24) [Golgi] => mannosylinositol phosphorylceramide A (C24) [endoplasmic reticulum] | several | - | - | -
r_1937_REV: MIPC transport (reversible) | mannosylinositol phosphorylceramide A (C24) [endoplasmic reticulum] => mannosylinositol phosphorylceramide A (C24) [Golgi] | several | - | - | -
r_0748: MIPC synthase | GDP-alpha-D-mannose + inositol-P-ceramide A (C26) => GDP + mannosylinositol phosphorylceramide A (C26) | Golgi | 2.-.-.-, 2.4.-.- | C5DPJ8_ZYGRC and ZYRO0F08800g | -
r_3356: inositolphosphotransferase (PI (1-16:0, 2-16:1) MIPC-A (C26)) | mannosylinositol phosphorylceramide A (C26) [Golgi] + 1-phosphatidyl-1D-myo-inositol (1-16:0, 2-16:1) [Golgi membrane] => inositol phosphomannosylinositol phosphoceramide A (C26) [Golgi] + diglyceride (1-16:0, 2-16:1) [Golgi membrane] | several | 2.-.-.- | C5E0Q3_ZYGRC | -
r_1480: inositol phosphomannosylinositol phosphoceramide A (C26) [Golgi] SLIME rxn | inositol phosphomannosylinositol phosphoceramide A (C26) [Golgi] => 1.32658 inositol phosphomannosylinositol phosphoceramide backbone [Golgi] + 0.284483 C18:0 chain [cytoplasm] + 0.396698 C26:0 chain [cytoplasm] | several | - | - | -
r_1925: M(IP)2C transport | inositol phosphomannosylinositol phosphoceramide A (C26) [Golgi] => inositol phosphomannosylinositol phosphoceramide A (C26) [endoplasmic reticulum] | several | - | - | -
r_1925_REV: M(IP)2C transport (reversible) | inositol phosphomannosylinositol phosphoceramide A (C26) [endoplasmic reticulum] => inositol phosphomannosylinositol phosphoceramide A (C26) [Golgi] | several | - | - | -
r_3357: inositolphosphotransferase (PI (1-16:1, 2-16:1) MIPC-A (C26)) | mannosylinositol phosphorylceramide A (C26) [Golgi] + 1-phosphatidyl-1D-myo-inositol (1-16:1, 2-16:1) [Golgi membrane] => inositol phosphomannosylinositol phosphoceramide A (C26) [Golgi] + diglyceride (1-16:1, 2-16:1) [Golgi membrane] | several | 2.-.-.- | C5E0Q3_ZYGRC | -
r_3358: inositolphosphotransferase (PI (1-18:0, 2-16:1) MIPC-A (C26)) | mannosylinositol phosphorylceramide A (C26) [Golgi] + 1-phosphatidyl-1D-myo-inositol (1-18:0, 2-16:1) [Golgi membrane] => inositol phosphomannosylinositol phosphoceramide A (C26) [Golgi] + diglyceride (1-18:0, 2-16:1) [Golgi membrane] | several | 2.-.-.- | C5E0Q3_ZYGRC | -
r_3359: inositolphosphotransferase (PI (1-18:1, 2-16:1) MIPC-A (C26)) | mannosylinositol phosphorylceramide A (C26) [Golgi] + 1-phosphatidyl-1D-myo-inositol (1-18:1, 2-16:1) [Golgi membrane] => inositol phosphomannosylinositol phosphoceramide A (C26) [Golgi] + diglyceride (1-18:1, 2-16:1) [Golgi membrane] | several | 2.-.-.- | C5E0Q3_ZYGRC | -
r_3360: inositolphosphotransferase (PI (1-16:0, 2-18:1) MIPC-A (C26)) | mannosylinositol phosphorylceramide A (C26) [Golgi] + 1-phosphatidyl-1D-myo-inositol (1-16:0, 2-18:1) [Golgi membrane] => inositol phosphomannosylinositol phosphoceramide A (C26) [Golgi] + diglyceride (1-16:0, 2-18:1) [Golgi membrane] | several | 2.-.-.- | C5E0Q3_ZYGRC | -
r_3361: inositolphosphotransferase (PI (1-16:1, 2-18:1) MIPC-A (C26)) | mannosylinositol phosphorylceramide A (C26) [Golgi] + 1-phosphatidyl-1D-myo-inositol (1-16:1, 2-18:1) [Golgi membrane] => inositol phosphomannosylinositol phosphoceramide A (C26) [Golgi] + diglyceride (1-16:1, 2-18:1) [Golgi membrane] | several | 2.-.-.- | C5E0Q3_ZYGRC | -
r_3362: inositolphosphotransferase (PI (1-18:0, 2-18:1) MIPC-A (C26)) | mannosylinositol phosphorylceramide A (C26) [Golgi] + 1-phosphatidyl-1D-myo-inositol (1-18:0, 2-18:1) [Golgi membrane] => inositol phosphomannosylinositol phosphoceramide A (C26) [Golgi] + diglyceride (1-18:0, 2-18:1) [Golgi membrane] | several | 2.-.-.- | C5E0Q3_ZYGRC | -
r_3363: inositolphosphotransferase (PI (1-18:1, 2-18:1) MIPC-A (C26)) | mannosylinositol phosphorylceramide A (C26) [Golgi] + 1-phosphatidyl-1D-myo-inositol (1-18:1, 2-18:1) [Golgi membrane] => inositol phosphomannosylinositol phosphoceramide A (C26) [Golgi] + diglyceride (1-18:1, 2-18:1) [Golgi membrane] | several | 2.-.-.- | C5E0Q3_ZYGRC | -
r_1514: mannosylinositol phosphorylceramide A (C26) [Golgi] SLIME rxn | mannosylinositol phosphorylceramide A (C26) [Golgi] => 1.08446 mannosylinositol phosphorylceramide backbone [Golgi] + 0.284483 C18:0 chain [cytoplasm] + 0.396698 C26:0 chain [cytoplasm] | several | - | - | -
r_1942: MIPC transport | mannosylinositol phosphorylceramide A (C26) [Golgi] => mannosylinositol phosphorylceramide A (C26) [endoplasmic reticulum] | several | - | - | -
r_1942_REV: MIPC transport (reversible) | mannosylinositol phosphorylceramide A (C26) [endoplasmic reticulum] => mannosylinositol phosphorylceramide A (C26) [Golgi] | several | - | - | -
r_0749: MIPC synthase | GDP-alpha-D-mannose + inositol-P-ceramide B' (C24) => GDP + mannosylinositol phosphorylceramide B' (C24) | Golgi | 2.-.-.-, 2.4.-.- | C5DPJ8_ZYGRC and ZYRO0F08800g | -
r_3364: inositolphosphotransferase (PI (1-16:0, 2-16:1) MIPC-B' (C24)) | mannosylinositol phosphorylceramide B' (C24) [Golgi] + 1-phosphatidyl-1D-myo-inositol (1-16:0, 2-16:1) [Golgi membrane] => inositol phosphomannosylinositol phosphoceramide B' (C24) [Golgi] + diglyceride (1-16:0, 2-16:1) [Golgi membrane] | several | 2.-.-.- | C5E0Q3_ZYGRC | -
r_1481: inositol phosphomannosylinositol phosphoceramide B' (C24) [Golgi] SLIME rxn | inositol phosphomannosylinositol phosphoceramide B' (C24) [Golgi] => 1.31453 inositol phosphomannosylinositol phosphoceramide backbone [Golgi] + 0.284483 C18:0 chain [cytoplasm] + 0.368644 C24:0 chain [cytoplasm] | several | - | - | -
r_1922: M(IP)2C transport | inositol phosphomannosylinositol phosphoceramide B' (C24) [Golgi] => inositol phosphomannosylinositol phosphoceramide B' (C24) [endoplasmic reticulum] | several | - | - | -
r_1922_REV: M(IP)2C transport (reversible) | inositol phosphomannosylinositol phosphoceramide B' (C24) [endoplasmic reticulum] => inositol phosphomannosylinositol phosphoceramide B' (C24) [Golgi] | several | - | - | -
r_3365: inositolphosphotransferase (PI (1-16:1, 2-16:1) MIPC-B' (C24)) | mannosylinositol phosphorylceramide B' (C24) [Golgi] + 1-phosphatidyl-1D-myo-inositol (1-16:1, 2-16:1) [Golgi membrane] => inositol phosphomannosylinositol phosphoceramide B' (C24) [Golgi] + diglyceride (1-16:1, 2-16:1) [Golgi membrane] | several | 2.-.-.- | C5E0Q3_ZYGRC | -
r_3366: inositolphosphotransferase (PI (1-18:0, 2-16:1) MIPC-B' (C24)) | mannosylinositol phosphorylceramide B' (C24) [Golgi] + 1-phosphatidyl-1D-myo-inositol (1-18:0, 2-16:1) [Golgi membrane] => inositol phosphomannosylinositol phosphoceramide B' (C24) [Golgi] + diglyceride (1-18:0, 2-16:1) [Golgi membrane] | several | 2.-.-.- | C5E0Q3_ZYGRC | -
r_3367: inositolphosphotransferase (PI (1-18:1, 2-16:1) MIPC-B' (C24)) | mannosylinositol phosphorylceramide B' (C24) [Golgi] + 1-phosphatidyl-1D-myo-inositol (1-18:1, 2-16:1) [Golgi membrane] => inositol phosphomannosylinositol phosphoceramide B' (C24) [Golgi] + diglyceride (1-18:1, 2-16:1) [Golgi membrane] | several | 2.-.-.- | C5E0Q3_ZYGRC | -
r_3368: inositolphosphotransferase (PI (1-16:0, 2-18:1) MIPC-B' (C24)) | mannosylinositol phosphorylceramide B' (C24) [Golgi] + 1-phosphatidyl-1D-myo-inositol (1-16:0, 2-18:1) [Golgi membrane] => inositol phosphomannosylinositol phosphoceramide B' (C24) [Golgi] + diglyceride (1-16:0, 2-18:1) [Golgi membrane] | several | 2.-.-.- | C5E0Q3_ZYGRC | -
r_3369: inositolphosphotransferase (PI (1-16:1, 2-18:1) MIPC-B' (C24)) | mannosylinositol phosphorylceramide B' (C24) [Golgi] + 1-phosphatidyl-1D-myo-inositol (1-16:1, 2-18:1) [Golgi membrane] => inositol phosphomannosylinositol phosphoceramide B' (C24) [Golgi] + diglyceride (1-16:1, 2-18:1) [Golgi membrane] | several | 2.-.-.- | C5E0Q3_ZYGRC | -
r_3370: inositolphosphotransferase (PI (1-18:0, 2-18:1) MIPC-B' (C24)) | mannosylinositol phosphorylceramide B' (C24) [Golgi] + 1-phosphatidyl-1D-myo-inositol (1-18:0, 2-18:1) [Golgi membrane] => inositol phosphomannosylinositol phosphoceramide B' (C24) [Golgi] + diglyceride (1-18:0, 2-18:1) [Golgi membrane] | several | 2.-.-.- | C5E0Q3_ZYGRC | -
r_3371: inositolphosphotransferase (PI (1-18:1, 2-18:1) MIPC-B' (C24)) | mannosylinositol phosphorylceramide B' (C24) [Golgi] + 1-phosphatidyl-1D-myo-inositol (1-18:1, 2-18:1) [Golgi membrane] => inositol phosphomannosylinositol phosphoceramide B' (C24) [Golgi] + diglyceride (1-18:1, 2-18:1) [Golgi membrane] | several | 2.-.-.- | C5E0Q3_ZYGRC | -
r_1509: mannosylinositol phosphorylceramide B' (C24) [Golgi] SLIME rxn | mannosylinositol phosphorylceramide B' (C24) [Golgi] => 1.07241 mannosylinositol phosphorylceramide backbone [Golgi] + 0.284483 C18:0 chain [cytoplasm] + 0.368644 C24:0 chain [cytoplasm] | several | - | - | -
r_1939: MIPC transport | mannosylinositol phosphorylceramide B' (C24) [Golgi] => mannosylinositol phosphorylceramide B' (C24) [endoplasmic reticulum] | several | - | - | -
r_1939_REV: MIPC transport (reversible) | mannosylinositol phosphorylceramide B' (C24) [endoplasmic reticulum] => mannosylinositol phosphorylceramide B' (C24) [Golgi] | several | - | - | -
r_0750: MIPC synthase | GDP-alpha-D-mannose + inositol-P-ceramide B' (C26) => GDP + mannosylinositol phosphorylceramide B' (C26) | Golgi | 2.-.-.-, 2.4.-.- | C5DPJ8_ZYGRC and ZYRO0F08800g | -
r_3372: inositolphosphotransferase (PI (1-16:0, 2-16:1) MIPC-B' (C26)) | mannosylinositol phosphorylceramide B' (C26) [Golgi] + 1-phosphatidyl-1D-myo-inositol (1-16:0, 2-16:1) [Golgi membrane] => inositol phosphomannosylinositol phosphoceramide B' (C26) [Golgi] + diglyceride (1-16:0, 2-16:1) [Golgi membrane] | several | 2.-.-.- | C5E0Q3_ZYGRC | -
r_1482: inositol phosphomannosylinositol phosphoceramide B' (C26) [Golgi] SLIME rxn | inositol phosphomannosylinositol phosphoceramide B' (C26) [Golgi] => 1.34258 inositol phosphomannosylinositol phosphoceramide backbone [Golgi] + 0.284483 C18:0 chain [cytoplasm] + 0.396698 C26:0 chain [cytoplasm] | several | - | - | -
r_1927: M(IP)2C transport | inositol phosphomannosylinositol phosphoceramide B' (C26) [Golgi] => inositol phosphomannosylinositol phosphoceramide B' (C26) [endoplasmic reticulum] | several | - | - | -
r_1927_REV: M(IP)2C transport (reversible) | inositol phosphomannosylinositol phosphoceramide B' (C26) [endoplasmic reticulum] => inositol phosphomannosylinositol phosphoceramide B' (C26) [Golgi] | several | - | - | -
r_3373: inositolphosphotransferase (PI (1-16:1, 2-16:1) MIPC-B' (C26)) | mannosylinositol phosphorylceramide B' (C26) [Golgi] + 1-phosphatidyl-1D-myo-inositol (1-16:1, 2-16:1) [Golgi membrane] => inositol phosphomannosylinositol phosphoceramide B' (C26) [Golgi] + diglyceride (1-16:1, 2-16:1) [Golgi membrane] | several | 2.-.-.- | C5E0Q3_ZYGRC | -
r_3374: inositolphosphotransferase (PI (1-18:0, 2-16:1) MIPC-B' (C26)) | mannosylinositol phosphorylceramide B' (C26) [Golgi] + 1-phosphatidyl-1D-myo-inositol (1-18:0, 2-16:1) [Golgi membrane] => inositol phosphomannosylinositol phosphoceramide B' (C26) [Golgi] + diglyceride (1-18:0, 2-16:1) [Golgi membrane] | several | 2.-.-.- | C5E0Q3_ZYGRC | -
r_3375: inositolphosphotransferase (PI (1-18:1, 2-16:1) MIPC-B' (C26)) | mannosylinositol phosphorylceramide B' (C26) [Golgi] + 1-phosphatidyl-1D-myo-inositol (1-18:1, 2-16:1) [Golgi membrane] => inositol phosphomannosylinositol phosphoceramide B' (C26) [Golgi] + diglyceride (1-18:1, 2-16:1) [Golgi membrane] | several | 2.-.-.- | C5E0Q3_ZYGRC | -
r_3376: inositolphosphotransferase (PI (1-16:0, 2-18:1) MIPC-B' (C26)) | mannosylinositol phosphorylceramide B' (C26) [Golgi] + 1-phosphatidyl-1D-myo-inositol (1-16:0, 2-18:1) [Golgi membrane] => inositol phosphomannosylinositol phosphoceramide B' (C26) [Golgi] + diglyceride (1-16:0, 2-18:1) [Golgi membrane] | several | 2.-.-.- | C5E0Q3_ZYGRC | -
r_3377: inositolphosphotransferase (PI (1-16:1, 2-18:1) MIPC-B' (C26)) | mannosylinositol phosphorylceramide B' (C26) [Golgi] + 1-phosphatidyl-1D-myo-inositol (1-16:1, 2-18:1) [Golgi membrane] => inositol phosphomannosylinositol phosphoceramide B' (C26) [Golgi] + diglyceride (1-16:1, 2-18:1) [Golgi membrane] | several | 2.-.-.- | C5E0Q3_ZYGRC | -
r_3378: inositolphosphotransferase (PI (1-18:0, 2-18:1) MIPC-B' (C26)) | mannosylinositol phosphorylceramide B' (C26) [Golgi] + 1-phosphatidyl-1D-myo-inositol (1-18:0, 2-18:1) [Golgi membrane] => inositol phosphomannosylinositol phosphoceramide B' (C26) [Golgi] + diglyceride (1-18:0, 2-18:1) [Golgi membrane] | several | 2.-.-.- | C5E0Q3_ZYGRC | -
r_3379: inositolphosphotransferase (PI (1-18:1, 2-18:1) MIPC-B' (C26)) | mannosylinositol phosphorylceramide B' (C26) [Golgi] + 1-phosphatidyl-1D-myo-inositol (1-18:1, 2-18:1) [Golgi membrane] => inositol phosphomannosylinositol phosphoceramide B' (C26) [Golgi] + diglyceride (1-18:1, 2-18:1) [Golgi membrane] | several | 2.-.-.- | C5E0Q3_ZYGRC | -
r_1510: mannosylinositol phosphorylceramide B' (C26) [Golgi] SLIME rxn | mannosylinositol phosphorylceramide B' (C26) [Golgi] => 1.10046 mannosylinositol phosphorylceramide backbone [Golgi] + 0.284483 C18:0 chain [cytoplasm] + 0.396698 C26:0 chain [cytoplasm] | several | - | - | -
r_1944: MIPC transport | mannosylinositol phosphorylceramide B' (C26) [Golgi] => mannosylinositol phosphorylceramide B' (C26) [endoplasmic reticulum] | several | - | - | -
r_1944_REV: MIPC transport (reversible) | mannosylinositol phosphorylceramide B' (C26) [endoplasmic reticulum] => mannosylinositol phosphorylceramide B' (C26) [Golgi] | several | - | - | -
r_0751: MIPC synthase | GDP-alpha-D-mannose + inositol-P-ceramide B (C24) => GDP + mannosylinositol phosphorylceramide B (C24) | Golgi | 2.-.-.-, 2.4.-.- | C5DPJ8_ZYGRC and ZYRO0F08800g | -
r_3380: inositolphosphotransferase (PI (1-16:0, 2-16:1) MIPC-B (C24)) | mannosylinositol phosphorylceramide B (C24) [Golgi] + 1-phosphatidyl-1D-myo-inositol (1-16:0, 2-16:1) [Golgi membrane] => inositol phosphomannosylinositol phosphoceramide B (C24) [Golgi] + diglyceride (1-16:0, 2-16:1) [Golgi membrane] | several | 2.-.-.- | C5E0Q3_ZYGRC | -
r_1483: inositol phosphomannosylinositol phosphoceramide B (C24) [Golgi] SLIME rxn | inositol phosphomannosylinositol phosphoceramide B (C24) [Golgi] => 1.31453 inositol phosphomannosylinositol phosphoceramide backbone [Golgi] + 0.284483 C18:0 chain [cytoplasm] + 0.368644 C24:0 chain [cytoplasm] | several | - | - | -
r_1921: M(IP)2C transport | inositol phosphomannosylinositol phosphoceramide B (C24) [Golgi] => inositol phosphomannosylinositol phosphoceramide B (C24) [endoplasmic reticulum] | several | - | - | -
r_1921_REV: M(IP)2C transport (reversible) | inositol phosphomannosylinositol phosphoceramide B (C24) [endoplasmic reticulum] => inositol phosphomannosylinositol phosphoceramide B (C24) [Golgi] | several | - | - | -
r_3381: inositolphosphotransferase (PI (1-16:1, 2-16:1) MIPC-B (C24)) | mannosylinositol phosphorylceramide B (C24) [Golgi] + 1-phosphatidyl-1D-myo-inositol (1-16:1, 2-16:1) [Golgi membrane] => inositol phosphomannosylinositol phosphoceramide B (C24) [Golgi] + diglyceride (1-16:1, 2-16:1) [Golgi membrane] | several | 2.-.-.- | C5E0Q3_ZYGRC | -
r_3382: inositolphosphotransferase (PI (1-18:0, 2-16:1) MIPC-B (C24)) | mannosylinositol phosphorylceramide B (C24) [Golgi] + 1-phosphatidyl-1D-myo-inositol (1-18:0, 2-16:1) [Golgi membrane] => inositol phosphomannosylinositol phosphoceramide B (C24) [Golgi] + diglyceride (1-18:0, 2-16:1) [Golgi membrane] | several | 2.-.-.- | C5E0Q3_ZYGRC | -
r_3383: inositolphosphotransferase (PI (1-18:1, 2-16:1) MIPC-B (C24)) | mannosylinositol phosphorylceramide B (C24) [Golgi] + 1-phosphatidyl-1D-myo-inositol (1-18:1, 2-16:1) [Golgi membrane] => inositol phosphomannosylinositol phosphoceramide B (C24) [Golgi] + diglyceride (1-18:1, 2-16:1) [Golgi membrane] | several | 2.-.-.- | C5E0Q3_ZYGRC | -
r_3384: inositolphosphotransferase (PI (1-16:0, 2-18:1) MIPC-B (C24)) | mannosylinositol phosphorylceramide B (C24) [Golgi] + 1-phosphatidyl-1D-myo-inositol (1-16:0, 2-18:1) [Golgi membrane] => inositol phosphomannosylinositol phosphoceramide B (C24) [Golgi] + diglyceride (1-16:0, 2-18:1) [Golgi membrane] | several | 2.-.-.- | C5E0Q3_ZYGRC | -
r_3385: inositolphosphotransferase (PI (1-16:1, 2-18:1) MIPC-B (C24)) | mannosylinositol phosphorylceramide B (C24) [Golgi] + 1-phosphatidyl-1D-myo-inositol (1-16:1, 2-18:1) [Golgi membrane] => inositol phosphomannosylinositol phosphoceramide B (C24) [Golgi] + diglyceride (1-16:1, 2-18:1) [Golgi membrane] | several | 2.-.-.- | C5E0Q3_ZYGRC | -
r_3386: inositolphosphotransferase (PI (1-18:0, 2-18:1) MIPC-B (C24)) | mannosylinositol phosphorylceramide B (C24) [Golgi] + 1-phosphatidyl-1D-myo-inositol (1-18:0, 2-18:1) [Golgi membrane] => inositol phosphomannosylinositol phosphoceramide B (C24) [Golgi] + diglyceride (1-18:0, 2-18:1) [Golgi membrane] | several | 2.-.-.- | C5E0Q3_ZYGRC | -
r_3387: inositolphosphotransferase (PI (1-18:1, 2-18:1) MIPC-B (C24)) | mannosylinositol phosphorylceramide B (C24) [Golgi] + 1-phosphatidyl-1D-myo-inositol (1-18:1, 2-18:1) [Golgi membrane] => inositol phosphomannosylinositol phosphoceramide B (C24) [Golgi] + diglyceride (1-18:1, 2-18:1) [Golgi membrane] | several | 2.-.-.- | C5E0Q3_ZYGRC | -
r_1515: mannosylinositol phosphorylceramide B (C24) [Golgi] SLIME rxn | mannosylinositol phosphorylceramide B (C24) [Golgi] => 1.07241 mannosylinositol phosphorylceramide backbone [Golgi] + 0.284483 C18:0 chain [cytoplasm] + 0.368644 C24:0 chain [cytoplasm] | several | - | - | -
r_1938: MIPC transport | mannosylinositol phosphorylceramide B (C24) [Golgi] => mannosylinositol phosphorylceramide B (C24) [endoplasmic reticulum] | several | - | - | -
r_1938_REV: MIPC transport (reversible) | mannosylinositol phosphorylceramide B (C24) [endoplasmic reticulum] => mannosylinositol phosphorylceramide B (C24) [Golgi] | several | - | - | -
r_0752: MIPC synthase | GDP-alpha-D-mannose + inositol-P-ceramide B (C26) => GDP + mannosylinositol phosphorylceramide B (C26) | Golgi | 2.-.-.-, 2.4.-.- | C5DPJ8_ZYGRC and ZYRO0F08800g | -
r_3388: inositolphosphotransferase (PI (1-16:0, 2-16:1) MIPC-B (C26)) | mannosylinositol phosphorylceramide B (C26) [Golgi] + 1-phosphatidyl-1D-myo-inositol (1-16:0, 2-16:1) [Golgi membrane] => inositol phosphomannosylinositol phosphoceramide B (C26) [Golgi] + diglyceride (1-16:0, 2-16:1) [Golgi membrane] | several | 2.-.-.- | C5E0Q3_ZYGRC | -
r_1484: inositol phosphomannosylinositol phosphoceramide B (C26) [Golgi] SLIME rxn | inositol phosphomannosylinositol phosphoceramide B (C26) [Golgi] => 1.34258 inositol phosphomannosylinositol phosphoceramide backbone [Golgi] + 0.284483 C18:0 chain [cytoplasm] + 0.396698 C26:0 chain [cytoplasm] | several | - | - | -
r_1926: M(IP)2C transport | inositol phosphomannosylinositol phosphoceramide B (C26) [Golgi] => inositol phosphomannosylinositol phosphoceramide B (C26) [endoplasmic reticulum] | several | - | - | -
r_1926_REV: M(IP)2C transport (reversible) | inositol phosphomannosylinositol phosphoceramide B (C26) [endoplasmic reticulum] => inositol phosphomannosylinositol phosphoceramide B (C26) [Golgi] | several | - | - | -
r_3389: inositolphosphotransferase (PI (1-16:1, 2-16:1) MIPC-B (C26)) | mannosylinositol phosphorylceramide B (C26) [Golgi] + 1-phosphatidyl-1D-myo-inositol (1-16:1, 2-16:1) [Golgi membrane] => inositol phosphomannosylinositol phosphoceramide B (C26) [Golgi] + diglyceride (1-16:1, 2-16:1) [Golgi membrane] | several | 2.-.-.- | C5E0Q3_ZYGRC | -
r_3390: inositolphosphotransferase (PI (1-18:0, 2-16:1) MIPC-B (C26)) | mannosylinositol phosphorylceramide B (C26) [Golgi] + 1-phosphatidyl-1D-myo-inositol (1-18:0, 2-16:1) [Golgi membrane] => inositol phosphomannosylinositol phosphoceramide B (C26) [Golgi] + diglyceride (1-18:0, 2-16:1) [Golgi membrane] | several | 2.-.-.- | C5E0Q3_ZYGRC | -
r_3391: inositolphosphotransferase (PI (1-18:1, 2-16:1) MIPC-B (C26)) | mannosylinositol phosphorylceramide B (C26) [Golgi] + 1-phosphatidyl-1D-myo-inositol (1-18:1, 2-16:1) [Golgi membrane] => inositol phosphomannosylinositol phosphoceramide B (C26) [Golgi] + diglyceride (1-18:1, 2-16:1) [Golgi membrane] | several | 2.-.-.- | C5E0Q3_ZYGRC | -
r_3392: inositolphosphotransferase (PI (1-16:0, 2-18:1) MIPC-B (C26)) | mannosylinositol phosphorylceramide B (C26) [Golgi] + 1-phosphatidyl-1D-myo-inositol (1-16:0, 2-18:1) [Golgi membrane] => inositol phosphomannosylinositol phosphoceramide B (C26) [Golgi] + diglyceride (1-16:0, 2-18:1) [Golgi membrane] | several | 2.-.-.- | C5E0Q3_ZYGRC | -
r_3393: inositolphosphotransferase (PI (1-16:1, 2-18:1) MIPC-B (C26)) | mannosylinositol phosphorylceramide B (C26) [Golgi] + 1-phosphatidyl-1D-myo-inositol (1-16:1, 2-18:1) [Golgi membrane] => inositol phosphomannosylinositol phosphoceramide B (C26) [Golgi] + diglyceride (1-16:1, 2-18:1) [Golgi membrane] | several | 2.-.-.- | C5E0Q3_ZYGRC | -
r_3394: inositolphosphotransferase (PI (1-18:0, 2-18:1) MIPC-B (C26)) | mannosylinositol phosphorylceramide B (C26) [Golgi] + 1-phosphatidyl-1D-myo-inositol (1-18:0, 2-18:1) [Golgi membrane] => inositol phosphomannosylinositol phosphoceramide B (C26) [Golgi] + diglyceride (1-18:0, 2-18:1) [Golgi membrane] | several | 2.-.-.- | C5E0Q3_ZYGRC | -
r_3395: inositolphosphotransferase (PI (1-18:1, 2-18:1) MIPC-B (C26)) | mannosylinositol phosphorylceramide B (C26) [Golgi] + 1-phosphatidyl-1D-myo-inositol (1-18:1, 2-18:1) [Golgi membrane] => inositol phosphomannosylinositol phosphoceramide B (C26) [Golgi] + diglyceride (1-18:1, 2-18:1) [Golgi membrane] | several | 2.-.-.- | C5E0Q3_ZYGRC | -
r_1516: mannosylinositol phosphorylceramide B (C26) [Golgi] SLIME rxn | mannosylinositol phosphorylceramide B (C26) [Golgi] => 1.10046 mannosylinositol phosphorylceramide backbone [Golgi] + 0.284483 C18:0 chain [cytoplasm] + 0.396698 C26:0 chain [cytoplasm] | several | - | - | -
r_1943: MIPC transport | mannosylinositol phosphorylceramide B (C26) [Golgi] => mannosylinositol phosphorylceramide B (C26) [endoplasmic reticulum] | several | - | - | -
r_1943_REV: MIPC transport (reversible) | mannosylinositol phosphorylceramide B (C26) [endoplasmic reticulum] => mannosylinositol phosphorylceramide B (C26) [Golgi] | several | - | - | -
r_0753: MIPC synthase | GDP-alpha-D-mannose + inositol-P-ceramide C (C24) => GDP + mannosylinositol phosphorylceramide C (C24) | Golgi | 2.-.-.-, 2.4.-.- | C5DPJ8_ZYGRC and ZYRO0F08800g | -
r_3396: inositolphosphotransferase (PI (1-16:0, 2-16:1) MIPC-C (C24)) | mannosylinositol phosphorylceramide C (C24) [Golgi] + 1-phosphatidyl-1D-myo-inositol (1-16:0, 2-16:1) [Golgi membrane] => inositol phosphomannosylinositol phosphoceramide C (C24) [Golgi] + diglyceride (1-16:0, 2-16:1) [Golgi membrane] | several | 2.-.-.- | C5E0Q3_ZYGRC | -
r_1485: inositol phosphomannosylinositol phosphoceramide C (C24) [Golgi] SLIME rxn | inositol phosphomannosylinositol phosphoceramide C (C24) [Golgi] => 1.33053 inositol phosphomannosylinositol phosphoceramide backbone [Golgi] + 0.284483 C18:0 chain [cytoplasm] + 0.368644 C24:0 chain [cytoplasm] | several | - | - | -
r_1923: M(IP)2C transport | inositol phosphomannosylinositol phosphoceramide C (C24) [Golgi] => inositol phosphomannosylinositol phosphoceramide C (C24) [endoplasmic reticulum] | several | - | - | -
r_1923_REV: M(IP)2C transport (reversible) | inositol phosphomannosylinositol phosphoceramide C (C24) [endoplasmic reticulum] => inositol phosphomannosylinositol phosphoceramide C (C24) [Golgi] | several | - | - | -
r_3397: inositolphosphotransferase (PI (1-16:1, 2-16:1) MIPC-C (C24)) | mannosylinositol phosphorylceramide C (C24) [Golgi] + 1-phosphatidyl-1D-myo-inositol (1-16:1, 2-16:1) [Golgi membrane] => inositol phosphomannosylinositol phosphoceramide C (C24) [Golgi] + diglyceride (1-16:1, 2-16:1) [Golgi membrane] | several | 2.-.-.- | C5E0Q3_ZYGRC | -
r_3398: inositolphosphotransferase (PI (1-18:0, 2-16:1) MIPC-C (C24)) | mannosylinositol phosphorylceramide C (C24) [Golgi] + 1-phosphatidyl-1D-myo-inositol (1-18:0, 2-16:1) [Golgi membrane] => inositol phosphomannosylinositol phosphoceramide C (C24) [Golgi] + diglyceride (1-18:0, 2-16:1) [Golgi membrane] | several | 2.-.-.- | C5E0Q3_ZYGRC | -
r_3399: inositolphosphotransferase (PI (1-18:1, 2-16:1) MIPC-C (C24)) | mannosylinositol phosphorylceramide C (C24) [Golgi] + 1-phosphatidyl-1D-myo-inositol (1-18:1, 2-16:1) [Golgi membrane] => inositol phosphomannosylinositol phosphoceramide C (C24) [Golgi] + diglyceride (1-18:1, 2-16:1) [Golgi membrane] | several | 2.-.-.- | C5E0Q3_ZYGRC | -
r_3400: inositolphosphotransferase (PI (1-16:0, 2-18:1) MIPC-C (C24)) | mannosylinositol phosphorylceramide C (C24) [Golgi] + 1-phosphatidyl-1D-myo-inositol (1-16:0, 2-18:1) [Golgi membrane] => inositol phosphomannosylinositol phosphoceramide C (C24) [Golgi] + diglyceride (1-16:0, 2-18:1) [Golgi membrane] | several | 2.-.-.- | C5E0Q3_ZYGRC | -
r_3401: inositolphosphotransferase (PI (1-16:1, 2-18:1) MIPC-C (C24)) | mannosylinositol phosphorylceramide C (C24) [Golgi] + 1-phosphatidyl-1D-myo-inositol (1-16:1, 2-18:1) [Golgi membrane] => inositol phosphomannosylinositol phosphoceramide C (C24) [Golgi] + diglyceride (1-16:1, 2-18:1) [Golgi membrane] | several | 2.-.-.- | C5E0Q3_ZYGRC | -
r_3402: inositolphosphotransferase (PI (1-18:0, 2-18:1) MIPC-C (C24)) | mannosylinositol phosphorylceramide C (C24) [Golgi] + 1-phosphatidyl-1D-myo-inositol (1-18:0, 2-18:1) [Golgi membrane] => inositol phosphomannosylinositol phosphoceramide C (C24) [Golgi] + diglyceride (1-18:0, 2-18:1) [Golgi membrane] | several | 2.-.-.- | C5E0Q3_ZYGRC | -
r_3403: inositolphosphotransferase (PI (1-18:1, 2-18:1) MIPC-C (C24)) | mannosylinositol phosphorylceramide C (C24) [Golgi] + 1-phosphatidyl-1D-myo-inositol (1-18:1, 2-18:1) [Golgi membrane] => inositol phosphomannosylinositol phosphoceramide C (C24) [Golgi] + diglyceride (1-18:1, 2-18:1) [Golgi membrane] | several | 2.-.-.- | C5E0Q3_ZYGRC | -
r_1511: mannosylinositol phosphorylceramide C (C24) [Golgi] SLIME rxn | mannosylinositol phosphorylceramide C (C24) [Golgi] => 1.08841 mannosylinositol phosphorylceramide backbone [Golgi] + 0.284483 C18:0 chain [cytoplasm] + 0.368644 C24:0 chain [cytoplasm] | several | - | - | -
r_1940: MIPC transport | mannosylinositol phosphorylceramide C (C24) [Golgi] => mannosylinositol phosphorylceramide C (C24) [endoplasmic reticulum] | several | - | - | -
r_1940_REV: MIPC transport (reversible) | mannosylinositol phosphorylceramide C (C24) [endoplasmic reticulum] => mannosylinositol phosphorylceramide C (C24) [Golgi] | several | - | - | -
r_0754: MIPC synthase | GDP-alpha-D-mannose + inositol-P-ceramide C (C26) => GDP + mannosylinositol phosphorylceramide C (C26) | Golgi | 2.-.-.-, 2.4.-.- | C5DPJ8_ZYGRC and ZYRO0F08800g | -
r_3404: inositolphosphotransferase (PI (1-16:0, 2-16:1) MIPC-C (C26)) | mannosylinositol phosphorylceramide C (C26) [Golgi] + 1-phosphatidyl-1D-myo-inositol (1-16:0, 2-16:1) [Golgi membrane] => inositol phosphomannosylinositol phosphoceramide C (C26) [Golgi] + diglyceride (1-16:0, 2-16:1) [Golgi membrane] | several | 2.-.-.- | C5E0Q3_ZYGRC | -
r_1486: inositol phosphomannosylinositol phosphoceramide C (C26) [Golgi] SLIME rxn | inositol phosphomannosylinositol phosphoceramide C (C26) [Golgi] => 1.35858 inositol phosphomannosylinositol phosphoceramide backbone [Golgi] + 0.284483 C18:0 chain [cytoplasm] + 0.396698 C26:0 chain [cytoplasm] | several | - | - | -
r_1928: M(IP)2C transport | inositol phosphomannosylinositol phosphoceramide C (C26) [Golgi] => inositol phosphomannosylinositol phosphoceramide C (C26) [endoplasmic reticulum] | several | - | - | -
r_1928_REV: M(IP)2C transport (reversible) | inositol phosphomannosylinositol phosphoceramide C (C26) [endoplasmic reticulum] => inositol phosphomannosylinositol phosphoceramide C (C26) [Golgi] | several | - | - | -
r_3405: inositolphosphotransferase (PI (1-16:1, 2-16:1) MIPC-C (C26)) | mannosylinositol phosphorylceramide C (C26) [Golgi] + 1-phosphatidyl-1D-myo-inositol (1-16:1, 2-16:1) [Golgi membrane] => inositol phosphomannosylinositol phosphoceramide C (C26) [Golgi] + diglyceride (1-16:1, 2-16:1) [Golgi membrane] | several | 2.-.-.- | C5E0Q3_ZYGRC | -
r_3406: inositolphosphotransferase (PI (1-18:0, 2-16:1) MIPC-C (C26)) | mannosylinositol phosphorylceramide C (C26) [Golgi] + 1-phosphatidyl-1D-myo-inositol (1-18:0, 2-16:1) [Golgi membrane] => inositol phosphomannosylinositol phosphoceramide C (C26) [Golgi] + diglyceride (1-18:0, 2-16:1) [Golgi membrane] | several | 2.-.-.- | C5E0Q3_ZYGRC | -
r_3407: inositolphosphotransferase (PI (1-18:1, 2-16:1) MIPC-C (C26)) | mannosylinositol phosphorylceramide C (C26) [Golgi] + 1-phosphatidyl-1D-myo-inositol (1-18:1, 2-16:1) [Golgi membrane] => inositol phosphomannosylinositol phosphoceramide C (C26) [Golgi] + diglyceride (1-18:1, 2-16:1) [Golgi membrane] | several | 2.-.-.- | C5E0Q3_ZYGRC | -
r_3408: inositolphosphotransferase (PI (1-16:0, 2-18:1) MIPC-C (C26)) | mannosylinositol phosphorylceramide C (C26) [Golgi] + 1-phosphatidyl-1D-myo-inositol (1-16:0, 2-18:1) [Golgi membrane] => inositol phosphomannosylinositol phosphoceramide C (C26) [Golgi] + diglyceride (1-16:0, 2-18:1) [Golgi membrane] | several | 2.-.-.- | C5E0Q3_ZYGRC | -
r_3409: inositolphosphotransferase (PI (1-16:1, 2-18:1) MIPC-C (C26)) | mannosylinositol phosphorylceramide C (C26) [Golgi] + 1-phosphatidyl-1D-myo-inositol (1-16:1, 2-18:1) [Golgi membrane] => inositol phosphomannosylinositol phosphoceramide C (C26) [Golgi] + diglyceride (1-16:1, 2-18:1) [Golgi membrane] | several | 2.-.-.- | C5E0Q3_ZYGRC | -
r_3410: inositolphosphotransferase (PI (1-18:0, 2-18:1) MIPC-C (C26)) | mannosylinositol phosphorylceramide C (C26) [Golgi] + 1-phosphatidyl-1D-myo-inositol (1-18:0, 2-18:1) [Golgi membrane] => inositol phosphomannosylinositol phosphoceramide C (C26) [Golgi] + diglyceride (1-18:0, 2-18:1) [Golgi membrane] | several | 2.-.-.- | C5E0Q3_ZYGRC | -
r_3411: inositolphosphotransferase (PI (1-18:1, 2-18:1) MIPC-C (C26)) | mannosylinositol phosphorylceramide C (C26) [Golgi] + 1-phosphatidyl-1D-myo-inositol (1-18:1, 2-18:1) [Golgi membrane] => inositol phosphomannosylinositol phosphoceramide C (C26) [Golgi] + diglyceride (1-18:1, 2-18:1) [Golgi membrane] | several | 2.-.-.- | C5E0Q3_ZYGRC | -
r_1512: mannosylinositol phosphorylceramide C (C26) [Golgi] SLIME rxn | mannosylinositol phosphorylceramide C (C26) [Golgi] => 1.11646 mannosylinositol phosphorylceramide backbone [Golgi] + 0.284483 C18:0 chain [cytoplasm] + 0.396698 C26:0 chain [cytoplasm] | several | - | - | -
r_1945: MIPC transport | mannosylinositol phosphorylceramide C (C26) [Golgi] => mannosylinositol phosphorylceramide C (C26) [endoplasmic reticulum] | several | - | - | -
r_1945_REV: MIPC transport (reversible) | mannosylinositol phosphorylceramide C (C26) [endoplasmic reticulum] => mannosylinositol phosphorylceramide C (C26) [Golgi] | several | - | - | -
r_0755: MIPC synthase | GDP-alpha-D-mannose + inositol-P-ceramide D (C24) => GDP + mannosylinositol phosphorylceramide D (C24) | Golgi | 2.-.-.-, 2.4.-.- | C5DPJ8_ZYGRC and ZYRO0F08800g | -
r_3412: inositolphosphotransferase (PI (1-16:0, 2-16:1) MIPC-D (C24)) | mannosylinositol phosphorylceramide D (C24) [Golgi] + 1-phosphatidyl-1D-myo-inositol (1-16:0, 2-16:1) [Golgi membrane] => inositol phosphomannosylinositol phosphoceramide D (C24) [Golgi] + diglyceride (1-16:0, 2-16:1) [Golgi membrane] | several | 2.-.-.- | C5E0Q3_ZYGRC | -
r_1487: inositol phosphomannosylinositol phosphoceramide D (C24) [Golgi] SLIME rxn | inositol phosphomannosylinositol phosphoceramide D (C24) [Golgi] => 1.34653 inositol phosphomannosylinositol phosphoceramide backbone [Golgi] + 0.284483 C18:0 chain [cytoplasm] + 0.368644 C24:0 chain [cytoplasm] | several | - | - | -
r_1924: M(IP)2C transport | inositol phosphomannosylinositol phosphoceramide D (C24) [Golgi] => inositol phosphomannosylinositol phosphoceramide D (C24) [endoplasmic reticulum] | several | - | - | -
r_1924_REV: M(IP)2C transport (reversible) | inositol phosphomannosylinositol phosphoceramide D (C24) [endoplasmic reticulum] => inositol phosphomannosylinositol phosphoceramide D (C24) [Golgi] | several | - | - | -
r_3413: inositolphosphotransferase (PI (1-16:1, 2-16:1) MIPC-D (C24)) | mannosylinositol phosphorylceramide D (C24) [Golgi] + 1-phosphatidyl-1D-myo-inositol (1-16:1, 2-16:1) [Golgi membrane] => inositol phosphomannosylinositol phosphoceramide D (C24) [Golgi] + diglyceride (1-16:1, 2-16:1) [Golgi membrane] | several | 2.-.-.- | C5E0Q3_ZYGRC | -
r_3414: inositolphosphotransferase (PI (1-18:0, 2-16:1) MIPC-D (C24)) | mannosylinositol phosphorylceramide D (C24) [Golgi] + 1-phosphatidyl-1D-myo-inositol (1-18:0, 2-16:1) [Golgi membrane] => inositol phosphomannosylinositol phosphoceramide D (C24) [Golgi] + diglyceride (1-18:0, 2-16:1) [Golgi membrane] | several | 2.-.-.- | C5E0Q3_ZYGRC | -
r_3415: inositolphosphotransferase (PI (1-18:1, 2-16:1) MIPC-D (C24)) | mannosylinositol phosphorylceramide D (C24) [Golgi] + 1-phosphatidyl-1D-myo-inositol (1-18:1, 2-16:1) [Golgi membrane] => inositol phosphomannosylinositol phosphoceramide D (C24) [Golgi] + diglyceride (1-18:1, 2-16:1) [Golgi membrane] | several | 2.-.-.- | C5E0Q3_ZYGRC | -
r_3416: inositolphosphotransferase (PI (1-16:0, 2-18:1) MIPC-D (C24)) | mannosylinositol phosphorylceramide D (C24) [Golgi] + 1-phosphatidyl-1D-myo-inositol (1-16:0, 2-18:1) [Golgi membrane] => inositol phosphomannosylinositol phosphoceramide D (C24) [Golgi] + diglyceride (1-16:0, 2-18:1) [Golgi membrane] | several | 2.-.-.- | C5E0Q3_ZYGRC | -
r_3417: inositolphosphotransferase (PI (1-16:1, 2-18:1) MIPC-D (C24)) | mannosylinositol phosphorylceramide D (C24) [Golgi] + 1-phosphatidyl-1D-myo-inositol (1-16:1, 2-18:1) [Golgi membrane] => inositol phosphomannosylinositol phosphoceramide D (C24) [Golgi] + diglyceride (1-16:1, 2-18:1) [Golgi membrane] | several | 2.-.-.- | C5E0Q3_ZYGRC | -
r_3418: inositolphosphotransferase (PI (1-18:0, 2-18:1) MIPC-D (C24)) | mannosylinositol phosphorylceramide D (C24) [Golgi] + 1-phosphatidyl-1D-myo-inositol (1-18:0, 2-18:1) [Golgi membrane] => inositol phosphomannosylinositol phosphoceramide D (C24) [Golgi] + diglyceride (1-18:0, 2-18:1) [Golgi membrane] | several | 2.-.-.- | C5E0Q3_ZYGRC | -
r_3419: inositolphosphotransferase (PI (1-18:1, 2-18:1) MIPC-D (C24)) | mannosylinositol phosphorylceramide D (C24) [Golgi] + 1-phosphatidyl-1D-myo-inositol (1-18:1, 2-18:1) [Golgi membrane] => inositol phosphomannosylinositol phosphoceramide D (C24) [Golgi] + diglyceride (1-18:1, 2-18:1) [Golgi membrane] | several | 2.-.-.- | C5E0Q3_ZYGRC | -
r_1517: mannosylinositol phosphorylceramide D (C24) [Golgi] SLIME rxn | mannosylinositol phosphorylceramide D (C24) [Golgi] => 1.1044 mannosylinositol phosphorylceramide backbone [Golgi] + 0.284483 C18:0 chain [cytoplasm] + 0.368644 C24:0 chain [cytoplasm] | several | - | - | -
r_1941: MIPC transport | mannosylinositol phosphorylceramide D (C24) [Golgi] => mannosylinositol phosphorylceramide D (C24) [endoplasmic reticulum] | several | - | - | -
r_1941_REV: MIPC transport (reversible) | mannosylinositol phosphorylceramide D (C24) [endoplasmic reticulum] => mannosylinositol phosphorylceramide D (C24) [Golgi] | several | - | - | -
r_0756: MIPC synthase | GDP-alpha-D-mannose + inositol-P-ceramide D (C26) => GDP + mannosylinositol phosphorylceramide D (C26) | Golgi | 2.-.-.-, 2.4.-.- | C5DPJ8_ZYGRC and ZYRO0F08800g | -
r_3420: inositolphosphotransferase (PI (1-16:0, 2-16:1) MIPC-D (C26)) | mannosylinositol phosphorylceramide D (C26) [Golgi] + 1-phosphatidyl-1D-myo-inositol (1-16:0, 2-16:1) [Golgi membrane] => inositol phosphomannosylinositol phosphoceramide D (C26) [Golgi] + diglyceride (1-16:0, 2-16:1) [Golgi membrane] | several | 2.-.-.- | C5E0Q3_ZYGRC | -
r_1488: inositol phosphomannosylinositol phosphoceramide D (C26) [Golgi] SLIME rxn | inositol phosphomannosylinositol phosphoceramide D (C26) [Golgi] => 1.37458 inositol phosphomannosylinositol phosphoceramide backbone [Golgi] + 0.284483 C18:0 chain [cytoplasm] + 0.396698 C26:0 chain [cytoplasm] | several | - | - | -
r_1929: M(IP)2C transport | inositol phosphomannosylinositol phosphoceramide D (C26) [Golgi] => inositol phosphomannosylinositol phosphoceramide D (C26) [endoplasmic reticulum] | several | - | - | -
r_1929_REV: M(IP)2C transport (reversible) | inositol phosphomannosylinositol phosphoceramide D (C26) [endoplasmic reticulum] => inositol phosphomannosylinositol phosphoceramide D (C26) [Golgi] | several | - | - | -
r_3421: inositolphosphotransferase (PI (1-16:1, 2-16:1) MIPC-D (C26)) | mannosylinositol phosphorylceramide D (C26) [Golgi] + 1-phosphatidyl-1D-myo-inositol (1-16:1, 2-16:1) [Golgi membrane] => inositol phosphomannosylinositol phosphoceramide D (C26) [Golgi] + diglyceride (1-16:1, 2-16:1) [Golgi membrane] | several | 2.-.-.- | C5E0Q3_ZYGRC | -
r_3422: inositolphosphotransferase (PI (1-18:0, 2-16:1) MIPC-D (C26)) | mannosylinositol phosphorylceramide D (C26) [Golgi] + 1-phosphatidyl-1D-myo-inositol (1-18:0, 2-16:1) [Golgi membrane] => inositol phosphomannosylinositol phosphoceramide D (C26) [Golgi] + diglyceride (1-18:0, 2-16:1) [Golgi membrane] | several | 2.-.-.- | C5E0Q3_ZYGRC | -
r_3423: inositolphosphotransferase (PI (1-18:1, 2-16:1) MIPC-D (C26)) | mannosylinositol phosphorylceramide D (C26) [Golgi] + 1-phosphatidyl-1D-myo-inositol (1-18:1, 2-16:1) [Golgi membrane] => inositol phosphomannosylinositol phosphoceramide D (C26) [Golgi] + diglyceride (1-18:1, 2-16:1) [Golgi membrane] | several | 2.-.-.- | C5E0Q3_ZYGRC | -